Oxidative phosphorylation - Pseudomonas brenneri
KEGG pathway pbre00190
Organism: Pseudomonas brenneri (Prokaryotes > Bacteria > other Gammaproteobacteria > Pseudomonas)
Projected from a reference pathway through KEGG orthologs, so not all of it need apply to this organism.
Class: Metabolism > Energy metabolism

[Reactions]
- Succinate + Quinone => Fumarate + Hydroquinone. Quinone + Succinate <=> Hydroquinone + Fumarate (R02164, EC 1.3.5.1). Catalysed by succinate dehydrogenase flavoprotein subunit: sdhA (QDY63_09480); succinate dehydrogenase iron-sulfur subunit: QDY63_09485; succinate dehydrogenase cytochrome b subunit: sdhC (QDY63_09470); succinate dehydrogenase membrane anchor subunit: sdhD (QDY63_09475).
- Ubiquinone + NADH + H+ => Ubiquinol + NAD+. Ubiquinone + NADH + H+ + 4 H+ <=> Ubiquinol + NAD+ + 4 H+ (R11945, EC 7.1.1.2). Catalysed by NADH-quinone oxidoreductase subunit E: nuoE (QDY63_18410); NADH-quinone oxidoreductase subunit F: nuoF (QDY63_18415); NADH-quinone oxidoreductase subunit G: nuoG (QDY63_18420); NADH-quinone oxidoreductase subunit H: nuoH (QDY63_18425); NADH-quinone oxidoreductase subunit I: nuoI (QDY63_18430); NADH-quinone oxidoreductase subunit J: nuoJ (QDY63_18435); NADH-quinone oxidoreductase subunit K: nuoK (QDY63_18440); NADH-quinone oxidoreductase subunit L: nuoL (QDY63_18445); NADH-quinone oxidoreductase subunit M: nuoM (QDY63_18450); NADH-quinone oxidoreductase subunit N: nuoN (QDY63_18455); NADH-quinone oxidoreductase subunit C/D: nuoC (QDY63_18405).

[Other genes on the map]
- QDY63_18395: NADH-quinone oxidoreductase subunit
- QDY63_18400: NADH-quinone oxidoreductase subunit
- QDY63_25265: NAD(P)/FAD-dependent oxidoreductase [K03885; EC 1.6.5.9]
- petA (QDY63_24860): (GenBank) ubiquinol-cytochrome c reductase iron-sulfur subunit [K00411; EC 7.1.1.8]
- QDY63_24855: cytochrome bc complex cytochrome b subunit [K00412]
- QDY63_24850: cytochrome c1 [K00413]
- cyoE (QDY63_01690): (GenBank) heme o synthase [K02257; EC 2.5.1.141]
- cyoE (QDY63_06240): (GenBank) heme o synthase [K02257; EC 2.5.1.141]
- cyoD (QDY63_06235): (GenBank) cytochrome o ubiquinol oxidase subunit IV [K02300]
- QDY63_01665: cytochrome c oxidase subunit 3 [K02276; EC 7.1.1.9]
- ctaD (QDY63_01655): (GenBank) cytochrome c oxidase subunit I [K02274; EC 7.1.1.9]
- coxB (QDY63_01650): (GenBank) cytochrome c oxidase subunit II [K02275; EC 7.1.1.9]
- QDY63_01660: cytochrome c oxidase assembly protein [K02258]
- QDY63_01685: COX15/CtaA family protein [K02259; EC 1.17.99.9]
- ccoN (QDY63_15120): (GenBank) cytochrome-c oxidase, cbb3-type subunit I [K00404; EC 7.1.1.9]
- ccoN (QDY63_20800): (GenBank) cytochrome-c oxidase, cbb3-type subunit I [K00404; EC 7.1.1.9]
- ccoN (QDY63_20820): (GenBank) cytochrome-c oxidase, cbb3-type subunit I [K00404; EC 7.1.1.9]
- ccoO (QDY63_20805): (GenBank) cytochrome-c oxidase, cbb3-type subunit II [K00405]
- ccoO (QDY63_20825): (GenBank) cytochrome-c oxidase, cbb3-type subunit II [K00405]
- QDY63_20810: cbb3-type cytochrome c oxidase subunit 3 [K00407]
- QDY63_20830: CcoQ/FixQ family Cbb3-type cytochrome c oxidase assembly chaperone [K00407]
- ccoP (QDY63_20815): (GenBank) cytochrome-c oxidase, cbb3-type subunit III [K00406]
- ccoP (QDY63_20835): (GenBank) cytochrome-c oxidase, cbb3-type subunit III [K00406]
- cyoC (QDY63_06230): (GenBank) cytochrome o ubiquinol oxidase subunit III [K02299]
- cyoB (QDY63_06225): (GenBank) cytochrome o ubiquinol oxidase subunit I [K02298; EC 7.1.1.3]
- cyoA (QDY63_06220): (GenBank) ubiquinol oxidase subunit II [K02297; EC 7.1.1.3]
- QDY63_25550: cytochrome ubiquinol oxidase subunit I [K00425; EC 7.1.1.7]
- cydB (QDY63_25545): (GenBank) cytochrome d ubiquinol oxidase subunit II [K00426; EC 7.1.1.7]
- QDY63_06370: cytochrome c family protein [K08738]
- QDY63_08360: cache domain-containing protein [K08738]
- QDY63_16930: c-type cytochrome [K08738]
- atpA (QDY63_01265): (GenBank) F0F1 ATP synthase subunit alpha [K02111; EC 7.1.2.2, 7.2.2.1]
- atpD (QDY63_01255): (GenBank) F0F1 ATP synthase subunit beta [K02112; EC 7.1.2.2, 7.2.2.1]
- atpG (QDY63_01260): (GenBank) F0F1 ATP synthase subunit gamma [K02115]
- QDY63_01270: F0F1 ATP synthase subunit delta [K02113]
- QDY63_01250: F0F1 ATP synthase subunit epsilon [K02114]
- atpB (QDY63_01285): (GenBank) F0F1 ATP synthase subunit [K02108]
- QDY63_01275: F0F1 ATP synthase subunit
- atpE (QDY63_01280): (GenBank) F0F1 ATP synthase subunit [K02110]

[Modules complete in this genome]
- Cytochrome c oxidase, cbb3-type (M00156)
- NADH:quinone oxidoreductase, prokaryotes (M00144)
- Succinate dehydrogenase, prokaryotes (M00149)
- Cytochrome bc1 complex respiratory unit (M00151)
- Cytochrome c oxidase, prokaryotes (M00155)
- Cytochrome o ubiquinol oxidase (M00417)
- F-type ATPase, prokaryotes and chloroplasts (M00157)
